MapMan bin: Coenzyme metabolism > molybdenum cofactor biosynthesis > molybdenum ion insertion
Species: Aegilops tauschii
Database: MapMan bin assignment (PLAZA 5.0)
Identifier: 7.1.3
Parent bin: Coenzyme metabolism > molybdenum cofactor biosynthesis
Child terms with annotated genes: Coenzyme metabolism > molybdenum cofactor biosynthesis > molybdenum ion insertion > bifunctional molybdopterin adenylyltransferase and molybdenumtransferase (CNX1) (1)

Coenzyme metabolism > molybdenum cofactor biosynthesis > molybdenum ion insertion > bifunctional molybdopterin adenylyltransferase and molybdenumtransferase (CNX1) (1):
- AET2Gv21093500
